Terpenoid backbone biosynthesis in Bacteroides helcogenes P 36 108
Subsystem of AGORA2 Bacteroides helcogenes P 36 108, a genome-scale metabolic model of Bacteroides helcogenes P 36 108, version 2.01. It holds 12 reactions and 8 genes.

1. 1-deoxy-D-xylulose 5-phosphate synthase (DXPS), EC 4.1.3.37
   Glyceraldehyde 3-phosphate + H+ + Pyruvate => CO2 + 1-deoxy-D-xylulose 5-phosphate  (cytosol)
   Genes: BACHE_RS06560 or BACHE_RS09275

2. 1-deoxy-D-xylulose reductoisomerase, reversible (DXPRIr), EC 1.1.1.267
   1-deoxy-D-xylulose 5-phosphate + H+ + NADPH <=> 2-C-methyl-D-erythritol 4-phosphate + NADP+  (cytosol)
   Genes: BACHE_RS15890

3. 2-C-methyl-D-erythritol 4-phosphate cytidylyltransferase (MEPCT), EC 2.7.7.60
   2-C-methyl-D-erythritol 4-phosphate + CTP + H+ => 4-(cytidine 5-diphospho)-2-C-methyl-D-erythritol + Diphosphate  (cytosol)
   Genes: BACHE_RS00430

4. 4-(cytidine 5-diphospho)-2-C-methyl-D-erythritol kinase (CDPMEK), EC 2.7.1.148
   4-(cytidine 5-diphospho)-2-C-methyl-D-erythritol + ATP => 2-phospho-4-(cytidine 5-diphospho)-2-C-methyl-D-erythritol + ADP + H+  (cytosol)
   Genes: BACHE_RS10875

5. 2-C-methyl-D-erythritol 2,4-cyclodiphosphate synthase (MECDPS), EC 4.6.1.12
   2-phospho-4-(cytidine 5-diphospho)-2-C-methyl-D-erythritol => 2-C-methyl-D-erythritol 2,4-cyclodiphosphate + CMP  (cytosol)
   Genes: BACHE_RS00730

6. 2C-methyl-D-erythritol 2,4 cyclodiphosphate dehydratase (MECDPDH2), EC 1.17.7.1
   2-C-methyl-D-erythritol 2,4-cyclodiphosphate + NADH => 1-hydroxy-2-methyl-2-(E)-butenyl 4-diphosphate + H2O + NAD+  (cytosol)
   Genes: BACHE_RS04740

7. 1-hydroxy-2-methyl-2-(E)-butenyl 4-diphosphate reductase (dmpp) (DMPPS), EC 1.17.1.2
   1-hydroxy-2-methyl-2-(E)-butenyl 4-diphosphate + H+ + NADH => Dimethylallyl diphosphate + H2O + NAD+  (cytosol)
   Genes: BACHE_RS16350

8. 4-hydroxy-3-methylbut-2-enyl diphosphate reductase (NADP), reversible (DMPPS2r), EC 1.17.1.2
   1-hydroxy-2-methyl-2-(E)-butenyl 4-diphosphate + H+ + NADPH <=> Dimethylallyl diphosphate + H2O + NADP+  (cytosol)
   Genes: BACHE_RS16350

9. 1-hydroxy-2-methyl-2-(E)-butenyl 4-diphosphate reductase (ipdp) (IPDPS), EC 1.17.1.2
   1-hydroxy-2-methyl-2-(E)-butenyl 4-diphosphate + H+ + NADH => H2O + Isopentenyl diphosphate + NAD+  (cytosol)
   Genes: BACHE_RS16350

10. all-trans-Heptaprenyltransferase (HETT), EC 2.5.1.90
   all-trans-Heptaprenyl diphosphate + Isopentenyl diphosphate => all-trans-Octaprenyl diphosphate + Diphosphate  (cytosol)

11. prenyl transferase (PREN), EC 2.5.1.30
   Farnesyl diphosphate + 4 Isopentenyl diphosphate => all-trans-Heptaprenyl diphosphate + 4 Diphosphate  (cytosol)

12. isopentenyl-diphosphateNAD(P)+ oxidoreductase (IPDPS2), EC 1.17.1.2
   1-hydroxy-2-methyl-2-(E)-butenyl 4-diphosphate + H+ + NADPH => H2O + Isopentenyl diphosphate + NADP+  (cytosol)
   Genes: BACHE_RS16350